Nicotinate and nicotinamide metabolism in Veillonella tobetsuensis (metagenomic species pangenome msp_1329)
Subsystem of Gut microbiome atlas model msp_1329, a genome-scale metabolic model of Veillonella tobetsuensis (metagenomic species pangenome msp_1329). It holds 14 reactions.
The model file names no subsystems; reactions are grouped by the subsystem or pathway that their identifiers have in BiGG, VMH, KEGG or MetaCyc, so a group may be only a fragment of its pathway.

reaction | equation | compartment | EC | gene rule | PMID
rxn00077: ATP:NAD+ 2'-phosphotransferase | ATP + NAD → NADP + ADP | cytosol | 2.7.1.23 | - | -
rxn00105: ATP:nicotinamide-nucleotide adenylyltransferase | ATP + Nicotinamide ribonucleotide ⇌ NAD + PPi | cytosol | 2.7.7.1, 2.7.7.18 | - | -
rxn01669: Nicotinamide-D-ribonucleotide amidohydrolase | H2O + Nicotinamide ribonucleotide → NH3 + Nicotinate ribonucleotide | cytosol | 3.5.1.42 | - | -
rxn01265: Nicotinate D-ribonucleotide:pyrophosphate phosphoribosyltransferase | PPi + Nicotinate ribonucleotide ⇌ H+ + PRPP + Niacin | cytosol | 2.4.2.11 | - | -
rxn01647: Nicotinate D-ribonucleoside:orthophosphate ribosyltransferase | Phosphate + Nicotinate D-ribonucleoside ⇌ Niacin + Ribose 1-phosphate | cytosol | 2.4.2.1 | - | -
rxn01646: N-Ribosylnicotinamide:orthophosphate ribosyltransferase | Phosphate + N-Ribosylnicotinamide ⇌ Nicotinamide + Ribose 1-phosphate | cytosol | 2.4.2.1 | - | -
rxn00938: Nicotinamide amidohydrolase | H2O + Nicotinamide → NH3 + Niacin | cytosol | 3.5.1.19 | - | -
rxn02155: ATP:nicotinamide-nucleotide adenylyltransferase | ATP + Nicotinate ribonucleotide ⇌ PPi + Deamido-NAD | cytosol | 2.7.7.1, 2.7.7.18 | - | -
rxn00138: Deamino-NAD+:ammonia ligase (AMP-forming) | ATP + NH3 + Deamido-NAD → NAD + PPi + AMP | cytosol | 6.3.1.5 | - | -
rxn02400: Nicotinate D-ribonucleotide phosphohydrolase | H2O + Nicotinate ribonucleotide → Phosphate + H+ + Nicotinate D-ribonucleoside | cytosol | 3.1.3.5 | - | -
rxn01670: Nicotinamide ribonucleotide phosphohydrolase | H2O + Nicotinamide ribonucleotide → Phosphate + H+ + N-Ribosylnicotinamide | cytosol | 3.1.3.5 | - | -
rxn02988: quinolinate synthase | Glycerone-phosphate + Iminoaspartate → 2 H2O + Phosphate + H+ + Quinolinate | cytosol | 2.5.1.72 | - | -
rxn11592: Aldehyde:oxygen oxidoreductase | H2O + O2 + 1-Methylnicotinamide → H2O2 + H+ + 1-Methyl-4-pyridone-3-carboximide | cytosol | 1.2.3.1 | - | -
rxn11917: Aldehyde:oxygen oxidoreductase | H2O + O2 + 1-Methylnicotinamide → H2O2 + H+ + N'-Methyl-2-pyridone-5-carboxamide | cytosol | 1.2.3.1 | - | -